# Chromatin organisation > organelle machinery > plastid nucleoid-associated activities > regulatory protein (TCP34)

Organism: Brassica napus
Source: MapMan bin assignment (PLAZA 5.0)

Genes assigned to this bin (2):
- A06p41910
- C07p35560

Identifier: 12.6.2.2
Parent bin: Chromatin organisation > organelle machinery > plastid nucleoid-associated activities
